Threonine biosynthesis in Shigella dysenteriae Sd197

Genome GCF_000012005.1 (Gammaproteobacteria); 3 of 3 orthologous groups present.

- ThrB, Homoserine kinase (COG0083; EC 2.7.1.39): SDY_RS00015 (WP_000241660.1, 310 aa)
- SrkA, Homoserine kinase (COG2334; EC 2.7.1.39): SDY_RS19140 (WP_001065515.1, 328 aa)
- ThrC, Threonine synthase (COG0498; EC 4.2.3.1): SDY_RS00020 (WP_000781063.1, 428 aa)
